Pentose phosphate pathway in Methylophaga muralis

Class: Carbohydrate degradation. Proteins placed by automatic annotation (unreviewed entries).

Sub-pathway: D-ribose 5-phosphate from D-ribulose 5-phosphate (non-oxidative stage)
Step 1 of 1: ribose-5-phosphate isomerase (EC 5.3.1.6). Genes: rpiA_1 (A9E74_00415, A0A1E3GV16)
  aldehydo-D-ribose 5-phosphate = D-ribulose 5-phosphate [RHEA:14657]

Sub-pathway: D-glyceraldehyde 3-phosphate and beta-D-fructose 6-phosphate from D-ribose 5-phosphate and D-xylulose 5-phosphate (non-oxidative stage)
Step 2 of 3: transaldolase (EC 2.2.1.2). Genes: tal (A9E74_01867, A0A1E3GQV0)
  D-sedoheptulose 7-phosphate + D-glyceraldehyde 3-phosphate = D-erythrose 4-phosphate + beta-D-fructose 6-phosphate [RHEA:17053]

Sub-pathway: D-ribulose 5-phosphate from D-glucose 6-phosphate (oxidative stage)
Step 1 of 3: glucose-6-phosphate dehydrogenase (NADP(+)) (EC 1.1.1.49); glucose-6-phosphate dehydrogenase [NAD(P)(+)] (EC 1.1.1.363). Genes: zwf (A9E74_00376, A0A1E3GUY9)
  D-glucose 6-phosphate + NADP(+) = 6-phospho-D-glucono-1,5-lactone + NADPH + H(+) [RHEA:15841]
Step 2 of 3: 6-phosphogluconolactonase (EC 3.1.1.31). Genes: pgl (A9E74_00412, A0A1E3GWG6)
  6-phospho-D-glucono-1,5-lactone + H2O = 6-phospho-D-gluconate + H(+) [RHEA:12556]
Step 3 of 3: phosphogluconate dehydrogenase (NADP(+)-dependent, decarboxylating) (EC 1.1.1.44). Genes: gndA_2 (A9E74_02124, A0A1E3GQG0), gndA_1 (A9E74_01626, A0A1E3GRV5)
  6-phospho-D-gluconate + NADP(+) = D-ribulose 5-phosphate + CO2 + NADPH [RHEA:10116]
